L-histidine biosynthesis in Cohnella terricola

Class: Amino-acid biosynthesis. Proteins placed by automatic annotation (unreviewed entries).

Sub-pathway: L-histidine from 5-phospho-alpha-D-ribose 1-diphosphate
Step 1 of 9: ATP phosphoribosyltransferase (EC 2.4.2.17). Genes: hisG (FPZ45_14665, A0A559JH33)
  1-(5-phospho-beta-D-ribosyl)-ATP + diphosphate = 5-phospho-alpha-D-ribose 1-diphosphate + ATP [RHEA:18473]
Step 3 of 9: phosphoribosyl-AMP cyclohydrolase (EC 3.5.4.19); phosphoribosyl-ATP diphosphatase (EC 3.6.1.31). Genes: hisI (FPZ45_14635, A0A559JH13)
  1-(5-phospho-beta-D-ribosyl)-5'-AMP + H2O = 1-(5-phospho-beta-D-ribosyl)-5-[(5-phospho-beta-D-ribosylamino)methylideneamino]imidazole-4-carboxamide [RHEA:20049]
  1-(5-phospho-beta-D-ribosyl)-ATP + H2O = 1-(5-phospho-beta-D-ribosyl)-5'-AMP + diphosphate + H(+) [RHEA:22828]
Step 5 of 9: imidazole glycerol-phosphate synthase (EC 4.3.2.10). Genes: hisF (FPZ45_14640, A0A559JH11)
  5-[(5-phospho-1-deoxy-D-ribulos-1-ylimino)methylamino]-1-(5-phospho-beta-D-ribosyl)imidazole-4-carboxamide + L-glutamine = D-erythro-1-(imidazol-4-yl)glycerol 3-phosphate + 5-amino-1-(5-phospho-beta-D-ribosyl)imidazole-4-carboxamide + L-glutamate + H(+) [RHEA:24793]
Step 5 of 9: imidazole glycerol-phosphate synthase (EC 4.3.2.10); glutaminase (EC 3.5.1.2). Genes: hisH (FPZ45_14650, A0A559JH07)
  5-[(5-phospho-1-deoxy-D-ribulos-1-ylimino)methylamino]-1-(5-phospho-beta-D-ribosyl)imidazole-4-carboxamide + L-glutamine = D-erythro-1-(imidazol-4-yl)glycerol 3-phosphate + 5-amino-1-(5-phospho-beta-D-ribosyl)imidazole-4-carboxamide + L-glutamate + H(+) [RHEA:24793]
  L-glutamine + H2O = L-glutamate + NH4(+) [RHEA:15889]
Step 6 of 9: imidazoleglycerol-phosphate dehydratase (EC 4.2.1.19). Genes: hisB (FPZ45_14655, A0A559JH20)
  D-erythro-1-(imidazol-4-yl)glycerol 3-phosphate = 3-(imidazol-4-yl)-2-oxopropyl phosphate + H2O [RHEA:11040]
Step 7 of 9: histidinol-phosphate transaminase (EC 2.6.1.9). Genes: hisC (FPZ45_07220, A0A559JQS6), hisC (FPZ45_03135, A0A559JXG8)
  L-histidinol phosphate + 2-oxoglutarate = 3-(imidazol-4-yl)-2-oxopropyl phosphate + L-glutamate [RHEA:23744]
Step 8 of 9: histidinol-phosphatase (EC 3.1.3.15). Genes: FPZ45_15955 (A0A559JFZ0), hisJ (FPZ45_14630, A0A559JH64), FPZ45_09675 (A0A559JNE2)
  L-histidinol phosphate + H2O = L-histidinol + phosphate [RHEA:14465]
Step 9 of 9: histidinol dehydrogenase (EC 1.1.1.23). Genes: hisD (FPZ45_14660, A0A559JH15)
  L-histidinol + 2 NAD(+) + H2O = L-histidine + 2 NADH + 3 H(+) [RHEA:20641]

Not placed at a step:
Other members. Genes: hisZ (FPZ45_14670, A0A559JH21)
